Organism: Dioscorea dumetorum
Source: MapMan bin assignment (PLAZA 5.0)

Chalcone isomerase (4):
DDU272G0368 DDU237G0003 DDU238G0011 DDU743G0031

MapMan bin: Secondary metabolism > phenolics > flavonoid biosynthesis > flavanones
Identifier: 9.2.2.3
Parent bin: Secondary metabolism > phenolics > flavonoid biosynthesis
Child terms with annotated genes: Secondary metabolism > phenolics > flavonoid biosynthesis > flavanones > chalcone isomerase (4)
